MapMan bin: Protein homeostasis > ubiquitin-proteasome system > N-degron pathways > Pro/N-degron pathway > GID ubiquitination complex > deubiquitinase component (GID6/UBP14)
Species: Triticum aestivum
Database: MapMan bin assignment (PLAZA 5.0)
Identifier: 19.2.1.3.1.6
Parent bin: Protein homeostasis > ubiquitin-proteasome system > N-degron pathways > Pro/N-degron pathway > GID ubiquitination complex

Genes assigned to this bin (3):
- LOC123060490 (ubiquitin carboxyl-terminal hydrolase 14)
- LOC123069036 (ubiquitin carboxyl-terminal hydrolase 14)
- LOC123077561 (ubiquitin carboxyl-terminal hydrolase 14)
